FAD biosynthesis in Allochromatium vinosum DSM 180

Class: Cofactor biosynthesis. Proteins placed by automatic annotation (unreviewed entries).

Sub-pathway: FAD from FMN
Step 1 of 1: FAD synthase (EC 2.7.7.2); riboflavin kinase (EC 2.7.1.26). Genes: Alvin_1180 (D3RSG0)
  FMN + ATP + H(+) = FAD + diphosphate [RHEA:17237]
  riboflavin + ATP = FMN + ADP + H(+) [RHEA:14357]
